Protein glycosylation in Microbacterium oxydans

Class: Protein modification. Proteins placed by automatic annotation (unreviewed entries).

Other members. Genes: pmt (RS83_02349, A0A0F0L6R3)
